L-threonine biosynthesis in Magnetospirillum molischianum DSM 120

Class: Amino-acid biosynthesis. Proteins placed by automatic annotation (unreviewed entries).

Sub-pathway: L-threonine from L-aspartate
Step 1 of 5: aspartate kinase (EC 2.7.2.4). Genes: lysC (PHAMO_210335, H8FR36)
  L-aspartate + ATP = 4-phospho-L-aspartate + ADP [RHEA:23776]
Step 2 of 5: aspartate-semialdehyde dehydrogenase (EC 1.2.1.11). Genes: asd (PHAMO_510066, H8FX64)
  L-aspartate 4-semialdehyde + phosphate + NADP(+) = 4-phospho-L-aspartate + NADPH + H(+) [RHEA:24284]
Step 4 of 5: homoserine kinase (EC 2.7.1.39). Genes: thrB (PHAMO_210147, H8FQJ8)
  L-homoserine + ATP = O-phospho-L-homoserine + ADP + H(+) [RHEA:13985]

Not placed at a step:
Other members. Genes: hom (PHAMO_280216, H8FTJ4)
